Malonyl-CoA biosynthesis in Chryseobacterium wanjuense

Class: Lipid metabolism. Proteins placed by automatic annotation (unreviewed entries).

Sub-pathway: malonyl-CoA from acetyl-CoA
Step 1 of 1: biotin carboxylase (EC 6.3.4.14). Genes: SAMN05421841_3900 (A0A1I0S292)
  N(6)-biotinyl-L-lysyl-[protein] + hydrogencarbonate + ATP = N(6)-carboxybiotinyl-L-lysyl-[protein] + ADP + phosphate + H(+) [RHEA:13501]
Step 1 of 1: acetyl-CoA carboxytransferase (EC 2.1.3.15). Genes: accD (SAMN05421841_2975, A0A1I0RMZ8), accA (SAMN05421841_3887, A0A1I0S2P9)
  N(6)-carboxybiotinyl-L-lysyl-[protein] + acetyl-CoA = N(6)-biotinyl-L-lysyl-[protein] + malonyl-CoA [RHEA:54728]
